# RNA polymerase - Pseudomonas asgharzadehiana
KEGG pathway pasg03020
Organism: Pseudomonas asgharzadehiana (Prokaryotes > Bacteria > other Gammaproteobacteria > Pseudomonas)
Derived from the reference map by orthology, which does not show that the pathway is active here.
Class: Genetic Information Processing > Transcription

Genes
* rpoB (KSS96_25820): DNA-directed RNA polymerase subunit beta [K03043; EC 2.7.7.6]
* rpoC (KSS96_25815): DNA-directed RNA polymerase subunit beta' [K03046; EC 2.7.7.6]
* rpoA (KSS96_25660): DNA-directed RNA polymerase subunit alpha [K03040; EC 2.7.7.6]
* rpoZ (KSS96_00165): DNA-directed RNA polymerase subunit omega [K03060; EC 2.7.7.6]
